Organism: Glycine max
Source: MapMan bin assignment (PLAZA 5.0)

Genes assigned to this bin (3):
- LOC100792541 (F-box protein At1g78280)
- LOC100817138 (F-box protein At5g06550)
- LOC100782241 (F-box protein At5g06550)

MapMan bin: Chromatin organisation > post-translational histone modification > histone lysine methylation > JmjC group histone demethylase activities > histone demethylase (JMJD6)
Identifier: 12.3.3.8.3
Parent bin: Chromatin organisation > post-translational histone modification > histone lysine methylation > JmjC group histone demethylase activities
